EMBL GEMs Altererythrobacter xiamenensis CGMCC 1 12494: Reactions with no subsystem
Organism: Altererythrobacter xiamenensis CGMCC 1 12494
22 reactions and 16 genes.

1. Alcohol dehydrogenase (propanol), EC 1.1.1.202
   NAD+ + 1-Propanol <=> H+ + NADH + Propanal  (cytosol)
   Genes: WP_086437703.1

2. 3 hydroxyacyl CoA dehydratase  3 hydroxydodecanoyl CoA
   (S)-3-Hydroxydodecanoyl-CoA <=> H2O + Trans Dodec 2 enoyl CoA  (cytosol)
   Genes: WP_086436781.1 or WP_086437683.1

3. NAD(P)H-flavin oxidoreductase, EC 1.5.1.39
   Reduced FMN + NADP+ => FMN + H+ + NADPH  (cytosol)
   Genes: WP_086437528.1

4. Glutaredoxin reductase, EC 1.8.4.2
   Glutaredoxin (oxidized) + 2 Reduced glutathione => Glutaredoxin (reduced) + Oxidized glutathione  (cytosol)
   Genes: WP_086436749.1 or WP_086437892.1 or WP_086438615.1

5. SCYSSL
   2 Reduced glutathione + S-Sulfo-L-cysteine <=> L-Cysteine + Oxidized glutathione + H+ + Sulfite  (cytosol)

6. Biomass reaction
   0.000215957 10-Formyltetrahydrofolate + 0.497466 L-Alanine + 0.000215957 S-Adenosyl-L-methionine + 0.286451 L-Arginine + 0.233442 L-Asparagine + 0.233442 L-Aspartate + 52.4155 ATP + 0.00504062 Calcium + 0.00504062 Chloride + 0.000557809 CoA + 9.68419e-05 Co2+ + 0.129292 CTP + 0.000686609 Cu2+ + 0.0886878 L-Cysteine + 0.0253397 DATP + 0.0261638 DCTP + 0.0261638 DGTP + 0.0253397 DTTP + 0.000215957 FAD + 0.00650293 Fe2+ + 0.00756142 Fe3+ + 0.254849 L-Glutamine + 0.254849 L-Glutamate + 0.59329 Glycine + 0.208303 GTP + 47.0666 H2O + 0.0917461 L-Histidine + 0.281354 L-Isoleucine + 0.189029 Potassium + 0.436303 L-Leucine + 0.332324 L-Lysine + 0.148832 L-Methionine + 0.00840103 Magnesium + 0.000215957 5,10-Methylenetetrahydrofolate + 0.000669178 Mn2+ + 9.68419e-05 Menaquinol 8 + 0.00177318 NAD+ + 0.000432883 NADP+ + 0.179414 L-Phenylalanine + 0.214074 L-Proline + 0.000215957 Pyridoxal 5'-phosphate + 0.000215957 Riboflavin + 0.208977 L-Serine + 0.004201 Sulfate + 0.000215957 5,6,7,8-Tetrahydrofolate + 0.000215957 Thiamine diphosphate + 0.245675 L-Threonine + 0.0550478 L-Tryptophan + 0.133541 L-Tyrosine + 0.0968419 Undecaprenyl-diphospho-N-acetylmuramoyl-(N-acetylglucosamine)-L-ala-D-glu-meso-2,6-diaminopimeloyl-D-ala-D-ala + 0.139553 UTP + 0.409798 L-Valine + 0.000330231 Zinc => 52.2462 ADP + 52.2462 H+ + 52.242 Phosphate + 0.749462 Diphosphate  (cytosol)

7. Glutathione peroxidase
   Oxidized glutathione + 2 H2O <=> 2 Reduced glutathione + Hydrogen peroxide  (extracellular space)
   Genes: WP_086438705.1

8. 3 hydroxyacyl CoA dehydrogenase  acetoacetyl CoA
   Acetoacetyl-CoA + H+ + NADH <=> NAD+ + S 3 Hydroxybutyryl CoA  (cytosol)
   Genes: WP_086437410.1

9. 3 hydroxyacyl CoA dehydratase  3 hydroxybutanoyl CoA
   S 3 Hydroxybutyryl CoA <=> Crotonoyl-CoA + H2O  (cytosol)
   Genes: WP_086436781.1 or WP_086437683.1

10. IMP cyclohydrolase, EC 3.5.4.10
   5-Formamido-1-(5-phospho-D-ribosyl)imidazole-4-carboxamide => H2O + IMP  (cytosol)
   Genes: WP_086437114.1

11. 3-ketoacyl-CoA thiolase, EC 2.3.1.9
   3-Oxohexanoyl-CoA + CoA => Acetyl-CoA + Butanoyl-CoA  (cytosol)
   Genes: WP_086436573.1 or WP_086438656.1

12. Hydroxymethylglutaryl CoA synthase (ir), EC 2.3.3.10
   Acetoacetyl-CoA + Acetyl-CoA + H2O => CoA + H+ + Hydroxymethylglutaryl CoA  (cytosol)

13. 3-ketoacyl-CoA thiolase, EC 2.3.1.9
   3-Oxooctanoyl-CoA + CoA => Acetyl-CoA + Hexanoyl-CoA (n-C6:0CoA)  (cytosol)
   Genes: WP_086436573.1

14. 3-ketoacyl-CoA thiolase, EC 2.3.1.9
   3-Oxodecanoyl-CoA + CoA => Acetyl-CoA + Octanoyl-CoA (n-C8:0CoA)  (cytosol)
   Genes: WP_086436573.1

15. 3-ketoacyl-CoA thiolase, EC 2.3.1.9
   3-Oxododecanoyl-CoA + CoA => Acetyl-CoA + Decanoyl-CoA (n-C10:0CoA)  (cytosol)
   Genes: WP_086436573.1

16. 3-ketoacyl-CoA thiolase, EC 2.3.1.9
   3-Oxotetradecanoyl-CoA + CoA => Acetyl-CoA + Dodecanoyl-CoA (n-C12:0CoA)  (cytosol)
   Genes: WP_086436573.1

17. 3-ketoacyl-CoA thiolase, EC 2.3.1.9
   3-Oxohexadecanoyl-CoA + CoA => Acetyl-CoA + Tetradecanoyl-CoA (n-C14:0CoA)  (cytosol)
   Genes: WP_086436573.1

18. NADH oxidase, EC 1.6.3.3
   H+ + NADH + O2 => Hydrogen peroxide + NAD+  (cytosol)
   Genes: WP_086436441.1 and WP_086437317.1

19. OP4ENH3, EC 4.2.1.80
   H2O + 2-Oxopent-4-enoate => 4-Hydroxy-2-oxopentanoate  (cytosol)

20. HOPNTAL3, EC 4.1.3.39
   4-Hydroxy-2-oxopentanoate => Acetaldehyde + Pyruvate  (cytosol)

21. Phosphoglycerate kinase
   3-Phospho-D-glyceroyl phosphate + ADP <=> 3-Phospho-D-glycerate + ATP  (cytosol)
   Genes: WP_086438416.1

22. Succinyldiaminopimelate transaminase, EC 2.6.1.17
   L-Glutamate + N-Succinyl-2-L-amino-6-oxoheptanedioate => 2-Oxoglutarate + N-Succinyl-LL-2,6-diaminoheptanedioate  (cytosol)
   Genes: WP_086437383.1